CTP biosynthesis via de novo pathway in Aciduliprofundum boonei T469

Class: Pyrimidine metabolism. Proteins placed by automatic annotation (unreviewed entries).

Sub-pathway: UDP from UMP (UMPK route)
Step 1 of 1: UMP kinase (EC 2.7.4.22). Genes: Aboo_1191 (B5IFR7)
  UMP + ATP = UDP + ADP [RHEA:24400]

Sub-pathway: CTP from UDP
Step 2 of 2: CTP synthase (glutamine hydrolyzing) (EC 6.3.4.2). Genes: pyrG (Aboo_0791, B5I9D1)
  UTP + L-glutamine + ATP + H2O = CTP + L-glutamate + ADP + phosphate + 2 H(+) [RHEA:26426]
  L-glutamine + H2O = L-glutamate + NH4(+) [RHEA:15889]
  UTP + NH4(+) + ATP = CTP + ADP + phosphate + 2 H(+) [RHEA:16597]
